# LOC104813196 targets

Organism: Tarenaya hassleriana
Source: PlantRegMap
Method: promoter scan with the factor's binding motif, no further support

Genes with the motif in their promoter (326):
LOC104810278, LOC104809100, LOC104826008, LOC104805597, LOC104824963, LOC104804482, LOC104827754, LOC104804897, LOC104805518, LOC104801311, LOC104821757, LOC104827403, LOC104823493, LOC104825854, LOC104805858, LOC104826653, LOC104802062, LOC104819825, LOC104798879, LOC104817436, LOC104825510, LOC104822871, LOC104798347, LOC104812300, LOC104803471,
LOC104811406, LOC104825359, LOC104806084, TRNAE-CUC, LOC104817690, LOC104822120, LOC104806885, LOC104820175, LOC104826091, LOC104810450, LOC104820913, LOC104804886, LOC104805408, LOC104809098, LOC104821008, LOC104800814, LOC104823143, LOC104800380, LOC104809525, LOC104814220, LOC104799658, LOC104798898, LOC104800724, LOC104798734, LOC104822956,
LOC104806202, LOC104799703, LOC104822149, LOC104805596, LOC104825229, LOC104817200, LOC104798362, LOC104811739, LOC104806680, LOC104809702, LOC104823912, LOC104820094, LOC104821834, LOC104817142, LOC104805186, LOC104806117, LOC104805701, LOC104810470, LOC104802873, LOC104814292, LOC104810624, LOC104819210, LOC104800756, LOC104827066, LOC104823634,
LOC104799629, LOC104805499, LOC104802026, LOC104824908, LOC104811954, LOC104804234, LOC104801492, LOC104821517, LOC104826602, LOC104815193, LOC104813063, LOC104822476, LOC104804159, TRNAQ-UUG, LOC104806413, LOC104810815, LOC104801678, LOC104820395, LOC104827223, LOC104802430, LOC104816500, LOC104809674, LOC104814337, LOC104812921, LOC104818217,
LOC104809086, LOC104798352, LOC104801479, LOC104798701, LOC104807177, LOC104817423, LOC104824399, LOC104802429, LOC104825507, LOC104812508, LOC104805032, LOC104804890, LOC104825076, LOC104816785, LOC104803535, LOC104823456, LOC104827033, LOC104813264, LOC104820946, LOC104810695, LOC104806061, LOC104808511, LOC104806275, LOC104819071, LOC104810026,
LOC104810418, LOC104811522, LOC104806044, LOC104803782, LOC104812717, LOC104818572, LOC104825494, LOC104798538, LOC104822577, LOC104802601, LOC104805738, LOC104800275, LOC104823787, LOC104814460, LOC104805958, LOC104823814, LOC104813558, LOC104805614, LOC104807684, LOC104798589, LOC104803466, LOC104827331, LOC104824030, LOC104813124, LOC104814873,
LOC104817182, LOC104804860, LOC104810458, LOC104799133, LOC104819315, LOC104822766, LOC104814194, LOC104821303, LOC104811607, LOC104819356, LOC104798442, LOC104803992, LOC104814661, LOC104811457, LOC104814757, LOC104800849, LOC104810261, LOC104826074, LOC104805854, LOC104815224, LOC104808653, LOC104806679, LOC104823407, LOC104818665, LOC104811037,
LOC104800490, LOC104813584, LOC104805639, LOC104804943, LOC104822046, LOC104805986, LOC104825484, LOC104812164, LOC104826453, LOC104827373, LOC104822346, LOC104810881, LOC104811658, LOC104820511, LOC104814274, LOC104804955, LOC104822527, LOC104805844, LOC104824321, LOC104803107, LOC104825960, LOC104810025, LOC104824325, LOC104810483, LOC104822422,
LOC104800352, LOC104820147, LOC104825071, LOC104824518, LOC104814475, LOC104798982, LOC104821556, LOC104822739, LOC104803940, LOC104802531, LOC104822052, LOC104812022, LOC104804741, LOC104816424, LOC104825965, LOC104821181, LOC104810508, LOC104808991, LOC104827067, LOC104819971, LOC104825909, LOC104805409, LOC104817238, LOC104801416, LOC104812888,
LOC104799507, LOC104820835, LOC104827098, LOC104810690, LOC104806509, LOC104807436, LOC104803036, LOC104817286, LOC104825065, LOC104824031, LOC104814998, LOC104815212, LOC104827082, LOC104819140, LOC104824354, LOC104801107, LOC104820924, LOC104814874, LOC104817799, LOC104802963, LOC104823732, LOC104827096, LOC104807483, LOC104812194, LOC104823244,
LOC104820030, LOC104823741, LOC104823830, LOC104825822, LOC104820031, LOC104799258, LOC104802785, LOC104801314, LOC104825823, LOC104805643, LOC104815138, LOC104801094, LOC104799041, LOC104813805, LOC104799655, LOC104815836, LOC104824513, LOC104825191, LOC104808135, LOC104803807, LOC104800670, LOC104802738, LOC104810763, LOC104802211, LOC104811062,
LOC104816152, LOC104823523, LOC104813397, LOC104819726, LOC104821911, LOC104826002, LOC104824275, LOC104801459, LOC104822502, LOC104810798, LOC104805612, LOC104814386, LOC104806177, LOC104823297, LOC104813968, LOC104803553, LOC104822853, LOC104814693, LOC104801611, LOC104801949, LOC104821211, LOC104807309, LOC104817147, LOC104813540, LOC104806444,
LOC104806529, LOC104823747, LOC104814086, LOC104821464, LOC104807223, LOC104815117, LOC104804404, LOC104813314, LOC104809879, LOC104809463, LOC104799604, LOC104804340, LOC104823149, LOC104799109, LOC104798580, LOC104821275, LOC104826060, LOC104819200, LOC104819457, LOC104827485, LOC104819271, LOC104809446, LOC104812071, LOC104820293, LOC104803310,
LOC104804072

Product: transcription factor E2FC-like
